L-phenylalanine biosynthesis in Mycobacterium kyorinense

Class: Amino-acid biosynthesis. Proteins placed by automatic annotation (unreviewed entries).

Sub-pathway: phenylpyruvate from prephenate
Step 1 of 1: prephenate dehydratase (EC 4.2.1.51). Genes: pheA (AWC14_07625, A0A1X1XS60)
  prephenate + H(+) = 3-phenylpyruvate + CO2 + H2O [RHEA:21648]
